One subsystem of Model Exported from COBRA Toolbox (emilpaulitz/PCM), a genome-scale metabolic model of Adiantum capillus-veneris: 5 reactions and 4 genes.

1. 1-deoxy-D-xylulose-5-phosphate_isomeroreductase, EC 1.1.1.267
   NADP+ + 2-C-Methyl-D-erythritol_4-phosphate <=> NADPH + H+, proton + 1-Deoxy-D-xylulose_5-phosphate  (chloroplast)
   Genes: DXR [GOP47_0024326]

2. 1-deoxy-D-xylulose-5-phosphate_synthase, EC 2.2.1.7
   Pyruvate + H+, proton + Glyceraldehyde 3-phosphate => CO2, carbon dioxide + 1-Deoxy-D-xylulose_5-phosphate  (chloroplast)

3. 2-C-methyl-D-erythritol 4-phosphate cytidylyltransferase, EC 2.7.7.60
   Cytidine triphosphate + H+, proton + 2-C-Methyl-D-erythritol_4-phosphate <=> Diphosphate, Pyrophosphate + 4-Cytidine_5-diphospho-2-C-methyl-D-erythritol  (chloroplast)
   Genes: ISPD [GOP47_0013265]

4. CDP-ME_kinase, EC 2.7.1.148
   Adenosine 5-triphosphate + 4-Cytidine_5-diphospho-2-C-methyl-D-erythritol => Adenosine 5-diphosphate + H+, proton + 2-Phospho-4-cytidine_5-diphospho-2-C-methyl-D-erythritol  (chloroplast)
   Genes: CDPMEK [GOP47_0005326]

5. 2-Phospho-4-(cytidine 5'-diphospho)-2-C-methyl-D-erythritol CMP-lyase (cyclizing), EC 4.6.1.12
   2-Phospho-4-cytidine_5-diphospho-2-C-methyl-D-erythritol => Cytidine 5-monophosphate + 2-C-Methyl-D-erythritol 2 4-cyclodiphosphate  (chloroplast)
   Genes: lcl_JABFUD020000029.1_prot_KAI5055655.1_363

Genes: lcl_JABFUD020000029.1_prot_KAI5055655.1_363, DXR, ISPD, CDPMEK

Subsystem: MetaCyc:methylerythritol phosphate pathway I